A KEGG organism pathway
Organism: Lupinus angustifolius (narrow-leaved blue lupine) (Eukaryotes > Plants > Eudicots > Pea family)
Projected from a reference pathway through KEGG orthologs, so not all of it need apply to this organism.

## Genes
109331698: endonuclease MutS2 [K07456]
109345039: single-stranded DNA-binding protein, mitochondrial [K03111]
109346587: DNA mismatch repair protein PMS1 [K10858]
109329013: DNA mismatch repair protein MLH1-like [K08734]
109337000: DNA mismatch repair protein MLH1-like [K08734]
109346110: DNA mismatch repair protein MLH1 [K08734]
109345563: DNA mismatch repair protein MLH1-like [K08734]
109343003: DNA mismatch repair protein MSH7 [K08737]
109345877: DNA mismatch repair protein MSH6 [K08737]
109330037: DNA mismatch repair protein MSH6-like [K08737]
109345095: DNA mismatch repair protein MSH2 [K08735]
109354109: DNA mismatch repair protein MSH2-like [K08735]
109346802: DNA mismatch repair protein MSH3 [K08736]
109333120: DNA mismatch repair protein MLH3 [K08739]
109325277: replication factor C subunit 1-like [K10754]
109330472: replication factor C subunit 2 [K10755]
109327379: replication factor C subunit 4 [K10755]
109327142: replication factor C subunit 3 [K10756]
109336424: replication factor C subunit 3 [K10756]
109352376: proliferating cell nuclear antigen-like [K04802]
109340026: proliferating cell nuclear antigen [K04802]
109347710: exonuclease 1 [K10746; EC 3.1.-.-]
109348580: exonuclease 1 [K10746; EC 3.1.-.-]
109332792: replication protein A 70 kDa DNA-binding subunit A-like [K07466]
109328237: replication protein A 70 kDa DNA-binding subunit A [K07466]
109344583: replication protein A 70 kDa DNA-binding subunit B-like [K07466]
109353828: replication protein A 70 kDa DNA-binding subunit B-like [K07466]
109350703: replication protein A 32 kDa subunit A-like [K10739]
109362656: replication protein A 32 kDa subunit B-like [K10739]
109357776: replication protein A 32 kDa subunit A-like [K10739]
109353437: replication protein A 14 kDa subunit A-like [K10740]
109348313: replication protein A 14 kDa subunit B-like [K10740]
109343403: DNA polymerase delta catalytic subunit [K02327; EC 2.7.7.7]
109345960: DNA polymerase delta small subunit [K02328]
109334404: DNA polymerase delta subunit 3 [K03504]
109348095: uncharacterized LOC109348095 [K03504]
109361664: DNA polymerase delta subunit 4-like [K03505]
109344600: DNA polymerase delta subunit 4-like [K03505]
109363305: DNA ligase 1-like [K10747; EC 6.5.1.1, 6.5.1.6, 6.5.1.7]

The pathway described above: Mismatch repair - Lupinus angustifolius (narrow-leaved blue lupine)
KEGG pathway lang03430
Class: Genetic Information Processing > Replication and repair
